Organism: Fragaria vesca
Source: PlantRegMap
Method: promoter motif matches that lie in conserved elements or pass the FunTFBS conservation filter

Targets with a functional binding site (FunTFBS) (3):
gene01595-v1.0-hybrid, gene02140-v1.0-hybrid, gene25937-v1.0-hybrid

Targets with a motif in a conserved element (38):
gene23087-v1.0-hybrid, gene08769-v1.0-hybrid, gene16260-v1.0-hybrid, gene21142-v1.0-hybrid, gene16533-v1.0-hybrid, gene16614-v1.0-hybrid, gene09632-v1.0-hybrid, gene12091-v1.0-hybrid, gene30236-v1.0-hybrid, gene15152-v1.0-hybrid, gene16314-v1.0-hybrid, gene25116-v1.0-hybrid, gene10188-v1.0-hybrid, gene23039-v1.0-hybrid, gene02524-v1.0-hybrid, gene30592-v1.0-hybrid, gene24678-v1.0-hybrid, gene21250-v1.0-hybrid, gene25163-v1.0-hybrid, gene11413-v1.0-hybrid, gene13627-v1.0-hybrid, gene09116-v1.0-hybrid, gene28030-v1.0-hybrid, gene08570-v1.0-hybrid, gene21081-v1.0-hybrid,
gene12590-v1.0-hybrid, gene32626-v1.0-hybrid, gene02212-v1.0-hybrid, gene19534-v1.0-hybrid, gene04235-v1.0-hybrid, gene14513-v1.0-hybrid, gene27697-v1.0-hybrid, gene08780-v1.0-hybrid, gene24337-v1.0-hybrid, gene13516-v1.0-hybrid, gene07893-v1.0-hybrid, gene14458-v1.0-hybrid, gene32026-v1.0-hybrid

Regulon: gene32254-v1.0-hybrid targets
